# Biosynthesis of various plant secondary metabolites - Streptococcus viridans
KEGG pathway svf00999
Organism: Streptococcus viridans (Prokaryotes > Bacteria > Bacilli > Streptococcus)
Genes are placed on KEGG's reference pathway by orthology. The organism may not use every step.
Class: Metabolism > Biosynthesis of other secondary metabolites

Reactions:
  L-Methionine => S-Adenosyl-L-methionine. Orthophosphate + Diphosphate + S-Adenosyl-L-methionine <=> ATP + L-Methionine + H2O (R00177, EC 2.5.1.6). Catalysed by S-adenosylmethionine synthetase: metK (NCTC3166_01231).
